Organism: Thalassospira xianhensis MCCC 1A02616. Proteins placed by automatic annotation (unreviewed entries).

Sub-pathway: 2-hydroxy-3-oxobutyl phosphate from D-ribulose 5-phosphate
Step 1 of 1: 3,4-dihydroxy-2-butanone-4-phosphate synthase (EC 4.1.99.12). Genes: ribB (TH5_12145, A0A367UC37), ribB (TH5_11565, A0A367UEP2)
  D-ribulose 5-phosphate = (2S)-2-hydroxy-3-oxobutyl phosphate + formate + H(+) [RHEA:18457]

Sub-pathway: 5-amino-6-(D-ribitylamino)uracil from GTP
Step 1 of 4: GTP cyclohydrolase II (EC 3.5.4.25). Genes: ribA (TH5_03970, A0A367UII0)
  GTP + 4 H2O = 2,5-diamino-6-hydroxy-4-(5-phosphoribosylamino)-pyrimidine + formate + 2 phosphate + 3 H(+) [RHEA:23704]
Step 2 of 4: diaminohydroxyphosphoribosylaminopyrimidine deaminase (EC 3.5.4.26); 5-amino-6-(5-phosphoribosylamino)uracil reductase (EC 1.1.1.193). Genes: TH5_11555 (A0A367UFE0)
  2,5-diamino-6-hydroxy-4-(5-phosphoribosylamino)-pyrimidine + H2O + H(+) = 5-amino-6-(5-phospho-D-ribosylamino)uracil + NH4(+) [RHEA:21868]
  5-amino-6-(5-phospho-D-ribitylamino)uracil + NADP(+) = 5-amino-6-(5-phospho-D-ribosylamino)uracil + NADPH + H(+) [RHEA:17845]

Sub-pathway: riboflavin from 2-hydroxy-3-oxobutyl phosphate and 5-amino-6-(D-ribitylamino)uracil
Step 1 of 2: 6,7-dimethyl-8-ribityllumazine synthase (EC 2.5.1.78). Genes: ribH (TH5_11570, A0A367UBT2)
  (2S)-2-hydroxy-3-oxobutyl phosphate + 5-amino-6-(D-ribitylamino)uracil = 6,7-dimethyl-8-(1-D-ribityl)lumazine + phosphate + 2 H2O + H(+) [RHEA:26152]

Pathway: riboflavin biosynthesis (cofactor biosynthesis) in Thalassospira xianhensis MCCC 1A02616.
